Pathway: Novobiocin biosynthesis - Corynebacterium camporealensis
KEGG pathway ccj00401
Organism: Corynebacterium camporealensis (Prokaryotes > Bacteria > Actinomycetota > Corynebacterium)
Projected from a reference pathway through KEGG orthologs, so not all of it need apply to this organism.
Class: Metabolism > Biosynthesis of other secondary metabolites

Reactions:
- L-Tyrosine <=> 3-(4-Hydroxyphenyl)pyruvate. L-Tyrosine + 2-Oxoglutarate <=> 3-(4-Hydroxyphenyl)pyruvate + L-Glutamate (R00734, EC 2.6.1.9). Catalysed by histidinol-phosphate aminotransferase: pat (UL81_00660), hisC (UL81_07605).
- Prephenate => 3-(4-Hydroxyphenyl)pyruvate. Prephenate + NAD+ <=> 3-(4-Hydroxyphenyl)pyruvate + CO2 + NADH + H+ (R01728, EC 1.3.1.12). Catalysed by prephenate dehydrogenase: tyrA (UL81_00720).
